Butanoate metabolism in Lachnospiraceae nov ERR2221151
Subsystem of AGORA2 Lachnospiraceae nov ERR2221151, a genome-scale metabolic model of Lachnospiraceae nov ERR2221151, version 2.01. It holds 10 reactions and 13 genes.
Reactions are grouped by the subsystem they have in other AGORA2 strains.

- 4-Hydroxybutanoate + NAD+ <-> H+ + NADH + Succinic semialdehyde in the cytoplasm. 4-Hydroxybutanoate:NAD+ oxidoreductase (EC 1.1.1.61), encoded by ERR2221151.contigs.RAST.CDS.2009.
- Hydroxymethylglutaryl-CoA -> Acetoacetate + Acetyl-CoA in the cytoplasm. Hydroxymethylglutaryl-CoA lyase (EC 4.1.3.4), encoded by ERR2221151.contigs.RAST.CDS.4247.
- Acetoacetyl-CoA + Acetate <-> Acetoacetate + Acetyl-CoA in the cytoplasm. Acetyl-CoA:acetoacetyl-CoA transferase, reversible (EC 2.8.3.8), encoded by unknown gene and ERR2221151.contigs.RAST.CDS.3682.
- 4-Hydroxybutanoate + Acetyl-CoA <-> 4-Hydroxybutyryl-CoA + Acetate in the cytoplasm. acetyl-CoA: 4-hydroxybutanoate CoA transferase (EC 2.8.3.-), encoded by ERR2221151.contigs.RAST.CDS.2014.
- 4-Hydroxybutyryl-CoA <-> 3-Butenoyl-CoA + H2O in the cytoplasm. 3-hydroxybutyryl-CoA dehydratase (EC 4.2.1.55), encoded by ERR2221151.contigs.RAST.CDS.2015.
- 3-Butenoyl-CoA <-> crotonoyl-CoA(4-) in the cytoplasm. Vinylacetyl-CoA delta3-delta2-isomerase (EC 5.3.3.3), encoded by ERR2221151.contigs.RAST.CDS.2015.
- crotonoyl-CoA(4-) + H+ + NADH <-> Butanoyl-CoA + NAD+ in the cytoplasm. acyl-CoA dehydrogenase (butanoyl-CoA) (EC 1.3.8.1), encoded by ERR2221151.contigs.RAST.CDS.201 or ERR2221151.contigs.RAST.CDS.3703 or ERR2221151.contigs.RAST.CDS.4674 or ERR2221151.contigs.RAST.CDS.5294 or ERR2221151.contigs.RAST.CDS.1199.
- Acetate + Butanoyl-CoA <-> Acetyl-CoA + Butyrate in the cytoplasm. Acetyl-CoA:butyrate-CoA transferase, reversible (EC 2.8.3.8), encoded by unknown gene and ERR2221151.contigs.RAST.CDS.3682.
- D-Malate + NAD+ -> CO2 + NADH + Pyruvate in the cytoplasm. malate decarboxylating oxidoreductase (decarboxylating) (EC 1.1.1.83), encoded by ERR2221151.contigs.RAST.CDS.187 and ERR2221151.contigs.RAST.CDS.187.
- Acetoacetyl-CoA + H+ + NADPH -> (S)-3-hydroxybutanoyl-CoA(4-) + NADP+ in the cytoplasm. acetoacetyl-CoA reductase reversible, encoded by ERR2221151.contigs.RAST.CDS.3702 or ERR2221151.contigs.RAST.CDS.1589.